Organism: Desulfuribacillus stibiiarsenatis. Proteins placed by automatic annotation (unreviewed entries).

Sub-pathway: isopentenyl diphosphate from 1-deoxy-D-xylulose 5-phosphate
Step 1 of 6: 1-deoxy-D-xylulose-5-phosphate reductoisomerase (EC 1.1.1.267). Genes: dxr (BHU72_03470, A0A1E5L6S7)
  2-C-methyl-D-erythritol 4-phosphate + NADP(+) = 1-deoxy-D-xylulose 5-phosphate + NADPH + H(+) [RHEA:13717]
Step 2 of 6: 2-C-methyl-D-erythritol 4-phosphate cytidylyltransferase (EC 2.7.7.60). Genes: ispD (BHU72_13840, A0A1E5L817)
  2-C-methyl-D-erythritol 4-phosphate + CTP + H(+) = 4-CDP-2-C-methyl-D-erythritol + diphosphate [RHEA:13429]
Step 3 of 6: 4-(cytidine 5'-diphospho)-2-C-methyl-D-erythritol kinase (EC 2.7.1.148). Genes: ispE (BHU72_11050, A0A1E5L2H0)
  4-CDP-2-C-methyl-D-erythritol + ATP = 4-CDP-2-C-methyl-D-erythritol 2-phosphate + ADP + H(+) [RHEA:18437]
Step 4 of 6: 2-C-methyl-D-erythritol 2,4-cyclodiphosphate synthase (EC 4.6.1.12). Genes: ispF (BHU72_13845, A0A1E5L8N3)
  4-CDP-2-C-methyl-D-erythritol 2-phosphate = 2-C-methyl-D-erythritol 2,4-cyclic diphosphate + CMP [RHEA:23864]
Step 5 of 6: (E)-4-hydroxy-3-methylbut-2-enyl-diphosphate synthase (flavodoxin) (EC 1.17.7.3). Genes: ispG (BHU72_03480, A0A1E5L6Q5)
  (2E)-4-hydroxy-3-methylbut-2-enyl diphosphate + oxidized [flavodoxin] + H2O + 2 H(+) = 2-C-methyl-D-erythritol 2,4-cyclic diphosphate + reduced [flavodoxin] [RHEA:43604]
Step 6 of 6: 4-hydroxy-3-methylbut-2-enyl diphosphate reductase (EC 1.17.7.4). Genes: ispH (BHU72_08055, A0A1E5L3T8)
  isopentenyl diphosphate + 2 oxidized [2Fe-2S]-[ferredoxin] + H2O = (2E)-4-hydroxy-3-methylbut-2-enyl diphosphate + 2 reduced [2Fe-2S]-[ferredoxin] + 2 H(+) [RHEA:24488]
  dimethylallyl diphosphate + 2 oxidized [2Fe-2S]-[ferredoxin] + H2O = (2E)-4-hydroxy-3-methylbut-2-enyl diphosphate + 2 reduced [2Fe-2S]-[ferredoxin] + 2 H(+) [RHEA:24825]

Pathway: isopentenyl diphosphate biosynthesis via DXP pathway (isoprenoid biosynthesis) in Desulfuribacillus stibiiarsenatis.
